Menaquinone biosynthesis in Mobiluncus holmesii ATCC 35242

Class: Quinol/quinone metabolism. Proteins placed by automatic annotation (unreviewed entries).

Sub-pathway: menaquinol from 1,4-dihydroxy-2-naphthoate
Step 1 of 2: 1,4-dihydroxy-2-naphthoate polyprenyltransferase (EC 2.5.1.74). Genes: menA (HMPREF0576_1339, E6M4U9)
  an all-trans-polyprenyl diphosphate + 1,4-dihydroxy-2-naphthoate + H(+) = a 2-demethylmenaquinol + CO2 + diphosphate [RHEA:26478]
Step 2 of 2: demethylmenaquinone methyltransferase (EC 2.1.1.163). Genes: menG (HMPREF0576_1310, E6M4S0)
  a 2-demethylmenaquinol + S-adenosyl-L-methionine = a menaquinol + S-adenosyl-L-homocysteine + H(+) [RHEA:42640]

Not placed at a step:
Member: o-succinylbenzoate synthase (EC 4.2.1.113). Genes: menC (HMPREF0576_1319, E6M4S9)
  (1R,6R)-6-hydroxy-2-succinyl-cyclohexa-2,4-diene-1-carboxylate = 2-succinylbenzoate + H2O [RHEA:10196]
Member: 2-succinyl-5-enolpyruvyl-6-hydroxy-3-cyclohexene-1-carboxylic-acid synthase (EC 2.2.1.9). Genes: menD (HMPREF0576_1314, E6M4S4)
  isochorismate + 2-oxoglutarate + H(+) = 5-enolpyruvoyl-6-hydroxy-2-succinyl-cyclohex-3-ene-1-carboxylate + CO2 [RHEA:25593]
Member: 1,4-dihydroxy-2-naphthoyl-CoA synthase (EC 4.1.3.36). Genes: menB (HMPREF0576_1321, E6M4T1)
  2-succinylbenzoyl-CoA + H(+) = 1,4-dihydroxy-2-naphthoyl-CoA + H2O [RHEA:26562]
